Two-component system - Candidatus Sumerlaea chitinivorans
KEGG pathway schv02020
Organism: Candidatus Sumerlaea chitinivorans (Prokaryotes > Bacteria > Bacteria incertae sedis > Sumerlaea)
Genes are placed on KEGG's reference pathway by orthology. The organism may not use every step.
Class: Environmental Information Processing > Signal transduction

Two-component signal transduction systems enable bacteria to sense, respond, and adapt to changes in their environment or in their intracellular state. Each two-component system consists of a sensor protein-histidine kinase (HK) and a response regulator (RR). In the prototypical two-component pathway, the sensor HK phosphorylates its own conserved His residue in response to a signal(s) in the environment. Subsequently, the phosphoryl group of HK is transferred onto a specific Asp residue on the RR. The activated RR can then effect changes in cellular physiology, often by regulating gene expression. Two-component pathways thus often enable cells to sense and respond to stimuli by inducing changes in transcription.

[Interactions and regulation (reference wiring, genes placed by orthology)]
  Orthophosphate is linked to BRCON_1233 [phoR] (relation type not given).
  BRCON_1233 [phoR] activates BRCON_1232 [phoB] by phosphorylation.
  BRCON_1818 [glnD] activates BRCON_2817 [glnB].

[Genes]
  BRCON_1950: GDP-mannose 6-dehydrogenase [K00066; EC 1.1.1.132]
  BRCON_1698: Cytochrome d ubiquinol oxidase subunit I [K00425; EC 7.1.1.7]
  BRCON_1699: Cytochrome d ubiquinol oxidase subunit II [K00426; EC 7.1.1.7]
  BRCON_2380: 3-ketoacyl-CoA thiolase [K00626; EC 2.3.1.9]
  BRCON_1818: [Protein-PII] uridylyltransferase [K00990; EC 2.7.7.59]
  BRCON_1120: UDP-N-acetylglucosamine 2-epimerase [K01791; EC 5.1.3.14]
  BRCON_2657: Glutamine synthetase type I [K01915; EC 6.3.1.2]
  BRCON_0054: phosphate transport system substrate-binding protein [K02040]
  BRCON_2557: Heme A synthase, cytochrome oxidase biogenesis protein Cox15-CtaA [K02259; EC 1.17.99.9]
  BRCON_0949: chromosomal replication initiator protein [K02313]
  BRCON_0794: RNA polymerase sigma-54 factor [K03092]
  BRCON_2817: nitrogen regulatory protein P-II 1 [K04751]
  BRCON_1150: HtrA protease/chaperone protein [K04771; EC 3.4.21.107]
  BRCON_1222: serine protease, Do/DeqQ family [K04771; EC 3.4.21.107]
  BRCON_1233: Phosphate regulon sensor protein PhoR (SphS) [K07636; EC 2.7.13.3]
  BRCON_1232: two-component system, OmpR family, phosphate regulon response regulator PhoB [K07657]
  BRCON_0454: copper/silver efflux system protein [K07787]
  BRCON_0453: outer membrane protein, copper/silver efflux system [K07796]
  BRCON_0455: membrane fusion protein, copper/silver efflux system [K07798]
  BRCON_0198: MFS transporter, OFA family, oxalate/formate antiporter [K08177]
  BRCON_0650: Outer membrane protein [K12340]
  BRCON_0774: Low molecular weight protein tyrosine phosphatase [K25307; EC 3.1.3.48]
